# Ascorbate and aldarate metabolism - Spirosoma pollinicola
KEGG pathway spir00053
Organism: Spirosoma pollinicola (Prokaryotes > Bacteria > Bacteroidota > Spirosoma)
Genes are placed on KEGG's reference pathway by orthology. The organism may not use every step.
Class: Metabolism > Carbohydrate metabolism

## UDP-GlcA/GalA biosynthesis, UDP-Glc => UDP-GlcA => UDP-GalA (module M00999, complete in this genome)
1. UDP-glucose => UDP-glucuronate. UDP-glucose + H2O + 2 NAD+ <=> UDP-glucuronate + 2 NADH + 2 H+ (R00286, EC 1.1.1.22). Catalysed by UDPglucose 6-dehydrogenase: CWM47_12215.
2. UDP-glucuronate <=> UDP-D-galacturonate (R01385, EC 5.1.3.6). Catalysed by UDP-glucuronate 4-epimerase: CWM47_22990.

## Further reactions
- beta-D-Glucuronoside => D-Glucuronate. H2O + beta-D-Glucuronoside <=> D-Glucuronate + Alcohol (R01478, EC 3.2.1.31). Catalysed by beta-glucuronidase: CWM47_10620.
- L-Gulonate <=> L-Gulono-1,4-lactone. L-Gulono-1,4-lactone + H2O <=> L-Gulonate (R02933, EC 3.1.1.17). Catalysed by gluconolactonase: CWM47_06570, CWM47_19585, CWM47_22160, CWM47_24985.
- L-Ribulose 5-phosphate <=> D-Xylulose 5-phosphate (R05850, EC 5.1.3.4). Catalysed by L-ribulose-5-phosphate 4-epimerase: araD (CWM47_06755).
- myo-Inositol => D-Glucuronate. myo-Inositol + Oxygen <=> D-Glucuronate + H2O (R01184, EC 1.13.99.1). Catalysed by inositol oxygenase: CWM47_29395.
- GDP-mannose <=> GDP-L-galactose (R00889, EC 5.1.3.18). Catalysed by GDP-D-mannose 3', 5'-epimerase: CWM47_12600.
- D-Glucuronolactone <=> D-Glucarate. D-Glucuronolactone + NAD+ + 2 H2O <=> D-Glucarate + NADH + H+ (R02957, EC 1.2.1.3). Catalysed by aldehyde dehydrogenase (NAD+): CWM47_14060.
- 2,5-Dioxopentanoate <=> 2-Oxoglutarate. 2,5-Dioxopentanoate + NADP+ + H2O <=> 2-Oxoglutarate + NADPH + H+ (R00264, EC 1.2.1.26, 1.2.1.3). Catalysed by aldehyde dehydrogenase (NAD+): CWM47_14060; 2,5-dioxopentanoate dehydrogenase: CWM47_02015.
- GDP-mannose <=> GDP-L-gulose (R07672, EC 5.1.3.18). Catalysed by GDP-D-mannose 3', 5'-epimerase: CWM47_12600.
- GDP-L-gulose <=> GDP-L-galactose (R07673, EC 5.1.3.-). Catalysed by GDP-D-mannose 3', 5'-epimerase: CWM47_12600.
- 2-Dehydro-3-deoxy-D-xylonate <=> 2,5-Dioxopentanoate. 2-Dehydro-3-deoxy-D-xylonate <=> 2,5-Dioxopentanoate + H2O (R09186, EC 4.2.1.141). Catalysed by 2-dehydro-3-deoxy-D-arabinonate dehydratase: CWM47_25220.
- L-Arabinonate <=> 2-Dehydro-3-deoxy-L-arabinonate. L-Arabinonate <=> 2-Dehydro-3-deoxy-L-arabinonate + H2O (R02522, EC 4.2.1.25). Catalysed by L-arabonate dehydrase: CWM47_03930.

## Modules complete in this genome
- UDP-GlcA/GalA biosynthesis, UDP-Glc => UDP-GlcA => UDP-GalA (M00999)
